Nitrotoluene degradation in unclassified Ruminococcaceae (metagenomic species pangenome msp_0664)
Subsystem of Gut microbiome atlas model msp_0664, a genome-scale metabolic model of unclassified Ruminococcaceae (metagenomic species pangenome msp_0664). It holds 3 reactions.
The model file names no subsystems; reactions are grouped by the subsystem or pathway that their identifiers have in BiGG, VMH, KEGG or MetaCyc, so a group may be only a fragment of its pathway.

- 2 NADPH + 2 H+ + Trinitrotoluene => H2O + 2 NADP + 4-Hydroxylamino-2,6-dinitrotoluene in the cytosol. rxn07804 (EC 1.-.-.-), no gene assigned.
- 2 NADH + 2 H+ + Trinitrotoluene => H2O + 2 NAD + 4-Hydroxylamino-2,6-dinitrotoluene in the cytosol. rxn07807 (EC 1.-.-.-), no gene assigned.
- 2 NADH + 2 H+ + Trinitrotoluene <=> H2O + 2 NAD + 2-Hydroxylamino-4,6-dinitrotoluene in the cytosol. rxn07832 (EC 1.-.-.-), no gene assigned.